Sulfur metabolism in Medioppia subpectinata

Class: Energy metabolism. Proteins placed by automatic annotation (unreviewed entries).

Other members. Genes: OSB1V03_LOCUS2865 (A0A7R9PWF0)
